MapMan bin: Protein biosynthesis > ribosome biogenesis > large ribosomal subunit (LSU) > LSU proteome > component RPL28
Species: Malus domestica
Database: MapMan bin assignment (PLAZA 5.0)
Identifier: 17.1.2.1.29
Parent bin: Protein biosynthesis > ribosome biogenesis > large ribosomal subunit (LSU) > LSU proteome

Genes assigned to this bin (7):
MD00G1017500, MD02G1072800, MD07G1062600, MD07G1300100, MD09G1196500, MD13G1249300, MD15G1202600
